One subsystem of EMBL GEMs Collinsella bouchesdurhonensis Marseille P3296, a genome-scale metabolic model of Collinsella bouchesdurhonensis Marseille P3296: 12 reactions and 12 genes.
The model file names no subsystems; reactions are grouped by the subsystem or pathway that their identifiers have in BiGG, VMH, KEGG or MetaCyc, so a group may be only a fragment of its pathway.

reaction | equation | compartment | EC | gene rule | PMID
Aspartate kinase | L-Aspartate + ATP ⇌ 4-Phospho-L-aspartate + ADP | cytosol | 2.7.2.4 | BQ9843_RS08050 | -
Aspartate-semialdehyde dehydrogenase | L-Aspartate 4-semialdehyde + NADP+ + Phosphate ⇌ 4-Phospho-L-aspartate + H+ + NADPH | cytosol | 1.2.1.11 | BQ9843_RS08045 | -
Homoserine dehydrogenase (NADPH) | L-Homoserine + NADP+ ⇌ L-Aspartate 4-semialdehyde + H+ + NADPH | cytosol | 1.1.1.3 | BQ9843_RS00155 | -
Dihydrodipicolinate synthase | L-Aspartate 4-semialdehyde + Pyruvate → 2,3-Dihydrodipicolinate + H+ + 2 H2O | cytosol | - | dapA or BQ9843_RS07245 | -
Dihydrodipicolinate reductase (NADPH) | 2,3-Dihydrodipicolinate + H+ + NADPH → NADP+ + 2,3,4,5-Tetrahydrodipicolinate | cytosol | 1.3.1.26 | WP_040220757.1 | -
Tetrahydrodipicolinate succinylase | H2O + Succinyl-CoA + 2,3,4,5-Tetrahydrodipicolinate → CoA + N-Succinyl-2-L-amino-6-oxoheptanedioate | cytosol | 2.3.1.117 | - | -
Succinyldiaminopimelate transaminase | 2-Oxoglutarate + N-Succinyl-LL-2,6-diaminoheptanedioate ⇌ L-Glutamate + N-Succinyl-2-L-amino-6-oxoheptanedioate | cytosol | 2.6.1.17 | BQ9843_RS02370 or BQ9843_RS06260 | -
Homoserine kinase | ATP + L-Homoserine → ADP + H+ + O-Phospho-L-homoserine | cytosol | 2.7.1.39 | thrB | -
Threonine synthase | H2O + O-Phospho-L-homoserine → Phosphate + L-Threonine | cytosol | 4.2.3.1 | thrC | -
Succinyl-diaminopimelate desuccinylase | H2O + N-Succinyl-LL-2,6-diaminoheptanedioate → LL-2,6-Diaminoheptanedioate + Succinate | cytosol | 3.5.1.18 | WP_075843723.1 | -
Diaminopimelate epimerase | LL-2,6-Diaminoheptanedioate ⇌ Meso-2,6-Diaminoheptanedioate | cytosol | 5.1.1.7 | - | -
Diaminopimelate decarboxylase | Meso-2,6-Diaminoheptanedioate + H+ → CO2 + L-Lysine | cytosol | 4.1.1.20 | BQ9843_RS02405 | -

Subsystem: Threonine and Lysine Metabolism